A KEGG organism pathway
Organism: Metapseudomonas otitidis (Prokaryotes > Bacteria > other Gammaproteobacteria > Metapseudomonas)
Projected from a reference pathway through KEGG orthologs, so not all of it need apply to this organism.

Reactions:
- D-Glucose 1-phosphate => dTDP-glucose. dTTP + D-Glucose 1-phosphate <=> Diphosphate + dTDP-glucose (R02328, EC 2.7.7.24). Catalysed by glucose-1-phosphate thymidylyltransferase: rfbA (PtoMrB4_53190).
- dTDP-glucose => dTDP-4-oxo-6-deoxy-D-glucose. dTDP-glucose <=> dTDP-4-oxo-6-deoxy-D-glucose + H2O (R06513, EC 4.2.1.46). Catalysed by dTDP-glucose 4,6-dehydratase: PtoMrB4_53180.

Name of this pathway: Acarbose and validamycin biosynthesis - Metapseudomonas otitidis
KEGG pathway poj00525
Class: Metabolism > Biosynthesis of other secondary metabolites
